2-deoxy-D-ribose 1-phosphate degradation in Aureimonas phyllosphaerae

Class: Carbohydrate degradation. Proteins placed by automatic annotation (unreviewed entries).

Sub-pathway: D-glyceraldehyde 3-phosphate and acetaldehyde from 2-deoxy-alpha-D-ribose 1-phosphate
Step 2 of 2: deoxyribose-phosphate aldolase (EC 4.1.2.4). Genes: deoC (GGR05_000301, A0A7W6BQ27)
  2-deoxy-D-ribose 5-phosphate = D-glyceraldehyde 3-phosphate + acetaldehyde [RHEA:12821]
